Citric Acid Cycle in Moraxella osloensis CCUG 350
Subsystem of EMBL GEMs Moraxella osloensis CCUG 350, a genome-scale metabolic model of Moraxella osloensis CCUG 350. It holds 11 reactions and 12 genes.
The model file names no subsystems; reactions are grouped by the subsystem or pathway that their identifiers have in BiGG, VMH, KEGG or MetaCyc, so a group may be only a fragment of its pathway.

- CoA + S Succinyldihydrolipoamide -> Succinyl-CoA + Dihydrolipoamide in the cytosol. Oxoglutarate dehydrogenase (dihydrolipoamide S-succinyltransferase) (EC 2.3.1.61), encoded by odhB [WP_062332373_1].
- ATP + CoA + Succinate <-> ADP + Phosphate + Succinyl-CoA in the cytosol. Succinyl-CoA synthetase (ADP-forming) (EC 6.2.1.5), encoded by sucD [WP_062332365_1] and sucC [WP_062332367_1].
- Fumarate + H2O <-> L-Malate in the cytosol. Fumarase (EC 4.2.1.2), encoded by fumC [WP_062333420_1] or AXE82_RS09810 [WP_062334208_1].
- L-Malate + NAD+ <-> H+ + NADH + Oxaloacetate in the cytosol. Malate dehydrogenase (EC 1.1.1.37), encoded by AXE82_RS03975 [WP_062331721_1].
- Acetyl-CoA + H2O + Oxaloacetate -> Citrate + CoA + H+ in the cytosol. Citrate synthase (EC 2.3.3.3), encoded by gltA [WP_062332382_1].
- Citrate <-> Isocitrate in the cytosol. Aconitase (EC 4.2.1.3), encoded by acnB [WP_062330833_1].
- Cis-Aconitate + H2O <-> Isocitrate in the cytosol. Aconitase (half-reaction B, Isocitrate hydro-lyase) (EC 4.2.1.3), encoded by acnB [WP_062330833_1].
- Isocitrate + NADP+ <-> 2-Oxoglutarate + CO2 + NADPH in the cytosol. Isocitrate dehydrogenase (NADP) (EC 1.1.1.42), encoded by AXE82_RS02625 [WP_062331094_1].
- 2-Oxoglutarate + CoA + NAD+ -> CO2 + NADH + Succinyl-CoA in the cytosol. 2-Oxogluterate dehydrogenase (EC 2.3.1.61), encoded by lpdA [WP_062332370_1] and odhB [WP_062332373_1] and AXE82_RS05625 [WP_062332375_1].
- Citrate <-> Cis-Aconitate + H2O in the cytosol. Aconitase (half-reaction A, Citrate hydro-lyase) (EC 4.2.1.3), encoded by acnB [WP_062330833_1].
- Citrate -> Acetate + Oxaloacetate in the cytosol. Citrate lyase (EC 4.1.3.6), encoded by WP_062330983.1.

Genes: acnB, odhB, lpdA, AXE82_RS05625, WP_062330983.1, gltA, fumC, AXE82_RS09810, AXE82_RS02625, AXE82_RS03975, sucD, sucC